Protein neddylation in Friedmanniomyces simplex

Class: Protein modification. Proteins placed by automatic annotation (unreviewed entries).

Other members. Genes: B0A55_07290 (A0A4U0WSQ3), B0A55_07396 (A0A4U0XBN0), B0A55_04233 (A0A4U0XUV7)
